EMBL GEMs Nocardia transvalensis NBRC 15921: Exchange and demand reactions
Organism: Nocardia transvalensis NBRC 15921
159 reactions.

Boundary reactions, extracellular space, both ways: (S)-Propane-1,2-diol; D-Glucose; H2O; 2-Dehydro-D-gluconate; H+; 2-Phosphoglycolate; L-Leucine; 3-Oxoadipate; 4-Hydroxybenzoate; Chloride; L-alanine-D-glutamate-meso-2,6-diaminoheptanedioate-D-alanine; L-Arabinose; 4-Aminobutanoate; Acetaldehyde; Choline; N-Acetylneuraminate; Phosphate; Acetyl-cystine-bimane; Adenosine; Ammonium; Acetamide; 2-Oxoglutarate; L-Malate; L-Asparagine; D-Alanine; L-Glutamine; Glycine; L-Serine; L-Threonine; L-Arginine; Allantoin; AMP; Maltose; N-Acetyl-D-glucosamine(anhydrous)N-Acetylmuramic acid; D Arabinose; Fe3+; L-Lysine; Ornithine; L-Aspartate; Potassium; L-Proline; Beta-Alanine; Cellobiose; Bimane; Butanesulfonate; Butanesulfonate; Butyrate (n-C4:0); Benzoate; Calcium; 1,5-Diaminopentane; Choline sulfate; Magnesium; Mn2+; Co2+; Zinc; Succinate; CMP; CO2; Cytosine; Cu2+; Cyanate; O2; L-Glutamate; Cytidine; Deoxyadenosine; DAMP; Decanoate (n-C10:0); DCMP; Deoxycytidine; 2-Dehydro-3-deoxy-D-gluconate; DGMP; Deoxyguanosine; Dihydroxyacetone; D-Lactate; Deoxyribose; D-Serine; DTMP; Ethanolamine; Ethanesulfonate; Ethanesulfonate; Fe2+; Enterochelin; Formamide; Fumarate; D-Galactose; Galactomannan(n=4 repeat units mannose, alpha-1,4 man); Galactomannan (n=600 repeat units mannose, alpha-1,4 man); Galactomannan(n=6 repeat units mannose, alpha-1,4 man); Reduced glutathione; D-Gluconate; D Gluconate; Glycerol 3-phosphate; D-Glyceraldehyde; Glycine betaine; Glycerol; GMP; Guanine; Hydrogen sulfide; 3-hydroxycinnamic acid; Protoheme; Hexanesulfonate; L-Histidine; 4-Hydroxyphenylacetate; 3-(3-hydroxy-phenyl)propionate; Hypoxanthine; Taurine; L-Isoleucine; IMP; Myo-Inositol; Isethionic acid; Isethionate; Lactose; L-Lactate; D-Malate; Maltoheptaose; L-Methionine; L methionine R oxide; Molybdate; Undecaprenyl diphosphate; Methanesulfonate; Nitrite; UMP; Nitric oxide; Uridine; Oxaloacetate; Undecaprenyl diphosphate galactose-rhamnose-mannose-abequose-acetyl; Octanoate (n-C8:0); Orotate; Phenylacetaldehyde; Phenylacetic acid; Phthiocerol dimycocerosate A (Mtb); (R)-Pantothenate; Putrescine; Pyruvate; Sulfate; Urate; L-Valine; Spermidine; D-Ribose; Salmochelin-S4; D-Sorbitol; Shikimate; Sulfur; Sulfoacetate; Sulfoacetate; D-tartrate; L-tartrate; Thymidine; Trehalose; Thiosulfate.

Boundary reactions, extracellular space, both ways: Undecaprenyl phosphate; Uracil; Xanthine; Xanthosine 5'-phosphate; D-Xylose.

Boundary reactions, cytosol, leaves the system: 4-Hydroxy-benzyl alcohol; Bis-molybdopterin guanine dinucleotide; Heme O; Siroheme.